Peptidoglycan recycling in Aphanothece sacrum FPU1

Class: Cell wall biogenesis. Proteins placed by automatic annotation (unreviewed entries).

Member: anhydro-N-acetylmuramic acid kinase (EC 2.7.1.170). Genes: anmK (AsFPU1_2471, A0A401IIC5)
  1,6-anhydro-N-acetyl-beta-muramate + ATP + H2O = N-acetyl-D-muramate 6-phosphate + ADP + H(+) [RHEA:24952]
